Organism: Chiloscyllium punctatum. Proteins placed by automatic annotation (unreviewed entries).

Sub-pathway: dTMP from thymine
Step 1 of 2: thymidine phosphorylase (EC 2.4.2.4); pyrimidine-nucleoside phosphorylase (EC 2.4.2.2). Genes: chiPu_0019224 (A0A401RR15)
  thymidine + phosphate = 2-deoxy-alpha-D-ribose 1-phosphate + thymine [RHEA:16037]

Pathway: dTMP biosynthesis via salvage pathway (pyrimidine metabolism) in Chiloscyllium punctatum.
